1-deoxy-D-xylulose 5-phosphate biosynthesis in Porphyromonas cangingivalis

Class: Metabolic intermediate biosynthesis. Proteins placed by automatic annotation (unreviewed entries).

Sub-pathway: 1-deoxy-D-xylulose 5-phosphate from D-glyceraldehyde 3-phosphate and pyruvate
Step 1 of 1: 1-deoxy-D-xylulose-5-phosphate synthase (EC 2.2.1.7). Genes: dxs (HQ35_05865, A0A0A2EMS4)
  D-glyceraldehyde 3-phosphate + pyruvate + H(+) = 1-deoxy-D-xylulose 5-phosphate + CO2 [RHEA:12605]
